Lipopolysaccharide biosynthesis in Paracoccus halophilus

Class: Bacterial outer membrane biogenesis. Proteins placed by automatic annotation (unreviewed entries).

Member: 3-deoxy-8-phosphooctulonate synthase (EC 2.5.1.55). Genes: kdsA (IT41_07345, A0A099F439)
  D-arabinose 5-phosphate + phosphoenolpyruvate + H2O = 3-deoxy-alpha-D-manno-2-octulosonate-8-phosphate + phosphate [RHEA:14053]
